Coenzyme metabolism > tetrahydrofolate metabolism > dihydrofolate reductase
Phyllostachys edulis, MapMan bin assignment (PLAZA 5.0)

Identifier: 7.5.5
Parent bin: Coenzyme metabolism > tetrahydrofolate metabolism

Genes assigned to this bin (4):
- PH02Gene22632
- PH02Gene26867
- PH02Gene27518
- PH02Gene31069
